Tetrahydrofolate biosynthesis in Eisenbergiella porci

Class: Cofactor biosynthesis. Proteins placed by automatic annotation (unreviewed entries).

Sub-pathway: 2-amino-4-hydroxy-6-hydroxymethyl-7,8-dihydropteridine diphosphate from 7,8-dihydroneopterin triphosphate
Step 4 of 4: 2-amino-4-hydroxy-6-hydroxymethyldihydropteridine diphosphokinase (EC 2.7.6.3); dihydroneopterin aldolase (EC 4.1.2.25). Genes: folK (FYJ45_09245, A0A6N7W1P4)
  6-hydroxymethyl-7,8-dihydropterin + ATP = (7,8-dihydropterin-6-yl)methyl diphosphate + AMP + H(+) [RHEA:11412]
  7,8-dihydroneopterin = 6-hydroxymethyl-7,8-dihydropterin + glycolaldehyde [RHEA:10540]

Sub-pathway: 7,8-dihydrofolate from 2-amino-4-hydroxy-6-hydroxymethyl-7,8-dihydropteridine diphosphate and 4-aminobenzoate
Step 1 of 2: dihydropteroate synthase (EC 2.5.1.15). Genes: folP (FYJ45_09240, A0A6N7VZN2)
  (7,8-dihydropterin-6-yl)methyl diphosphate + 4-aminobenzoate = 7,8-dihydropteroate + diphosphate [RHEA:19949]

Sub-pathway: 5,6,7,8-tetrahydrofolate from 7,8-dihydrofolate
Step 1 of 1: dihydrofolate reductase (EC 1.5.1.3). Genes: FYJ45_12710 (A0A6N7WI83)
  (6S)-5,6,7,8-tetrahydrofolate + NADP(+) = 7,8-dihydrofolate + NADPH + H(+) [RHEA:15009]

Not placed at a step:
Other members. Genes: FYJ45_10290 (A0A6N7W093)
